Organism: Pantoea alhagi. Proteins placed by automatic annotation (unreviewed entries).

Sub-pathway: putrescine from agmatine
Step 1 of 1: agmatinase (EC 3.5.3.11). Genes: speB (B1H58_10965, A0A1W6B5X7)
  agmatine + H2O = urea + putrescine [RHEA:13929]

Pathway: putrescine biosynthesis via agmatine pathway (amine and polyamine biosynthesis) in Pantoea alhagi.
